One subsystem of AGORA2 Bacillus cereus FORC 005, a genome-scale metabolic model of Bacillus cereus FORC 005, version 2.01: 4 reactions and 10 genes.

reaction | equation | compartment | EC | gene rule | PMID
Galactose-1-Phosphate Uridylyltransferase | D-galactopyranose 1-phosphate + H+ + UTP ⇌ Diphosphate + UDP-D-galactose(2-) | cytosol | 2.7.7.10, 2.7.7.64 | Bacillus_cereus_FORC_005__.RAST.CDS.211 | -
UDPglucose 4-Epimerase | UDPglucose ⇌ UDP-D-galactose(2-) | cytosol | 5.1.3.2 | Bacillus_cereus_FORC_005__.RAST.CDS.274 or Bacillus_cereus_FORC_005__.RAST.CDS.5390 or Bacillus_cereus_FORC_005__.RAST.CDS.3319 or Bacillus_cereus_FORC_005__.RAST.CDS.5198 | -
UTP-Glucose-1-Phosphate Uridylyltransferase | D-Glucose 1-phosphate + H+ + UTP ⇌ Diphosphate + UDPglucose | cytosol | 2.7.7.9 | Bacillus_cereus_FORC_005__.RAST.CDS.5214 or Bacillus_cereus_FORC_005__.RAST.CDS.4870 | -
b-galactosidase | H2O + Lactose → D-Galactose + D-glucose | cytosol | 3.2.1.23 | Bacillus_cereus_FORC_005__.RAST.CDS.2545 or Bacillus_cereus_FORC_005__.RAST.CDS.273 or Bacillus_cereus_FORC_005__.RAST.CDS.279 | -

Subsystem: Galactose metabolism